Organism: Methanobacterium formicicum. Proteins placed by automatic annotation (unreviewed entries).

Other members. Genes: hdrC (MB9_1530, A0A089ZUU9), MB9_0946 (A0A089ZVC2), hdrA (MB9_2336, A0A090I3G7), hdrB (MB9_1529, A0A090I6V8)

Pathway: coenzyme M-coenzyme B heterodisulfide reduction (cofactor metabolism) in Methanobacterium formicicum.
